Signaling by CSF3 (G-CSF)

Organism: Sus scrofa
Source: Reactome R-SSC-9674555; GO: cytokine-mediated signaling pathway (GO:0019221)

Inferred computationally, by protein orthology, from the curated human pathway; names of forms and residue numbers follow that pathway's proteins.

Part of: Cytokine Signaling in Immune system
Child pathways:
- Inactivation of CSF3 (G-CSF) signaling

References, PMID: 20237318, 8197119, 7542747, 17127321, 17127320, 16019425, 26956865, 18400509, 12060844, 23656643, 22053285, 7512720, 23994464, 17127322, 26617336, 17127394, 11957189, 16188692

Steps, following the curated links (steps without a link are placed after those that make their inputs):

Step 1: CSF3 dimer (GCSF dimer) binds CSF3R:JAK1:LYN
Inputs: CSF3R:LYN:JAK1 [plasma membrane] + CSF3 dimer [extracellular region]
Outputs: CSF3 dimer:CSF3R:LYN:JAK1 [plasma membrane]
Where:
  CSF3R:LYN:JAK1 = complex of JAK1, MyrG2-PalmC3-LYN, CSF3R
  MyrG2-PalmC3-LYN: with N-myristoylglycine at 2, S-palmitoyl-L-cysteine at 3
  CSF3 dimer = complex of 2 CSF3
  CSF3 dimer:CSF3R:LYN:JAK1 = complex of CSF3R:LYN:JAK1, CSF3 dimer
References, PMID: 10537111, 7512720, 8197119, 7805849, 16492764, 2147944, 1701053
Followed by: step 2

Step 2: CSF3 dimer:CSFR:LYN:JAK1 binds CSFR:LYN:JAK1
Inputs: CSF3R:LYN:JAK1 + CSF3 dimer:CSF3R:LYN:JAK1
Outputs: CSF3 dimer:2xCSF3R:LYN:JAK1
Takes place in: plasma membrane
Where:
  CSF3 dimer:2xCSF3R:LYN:JAK1 = complex of CSF3R:LYN:JAK1, CSF3 dimer:CSF3R:LYN:JAK1
References, PMID: 10537111, 7512720, 16720384, 8197119, 16492764

Step 3: p-Y546,Y584-PTPN11 (in CSF3 dimer:2xp-4Y-CSF3R:LYN:p-Y-JAK1:p-JAK2:p-SYK:p-HCK:p-TYK2:SHC:GRB2:PTPN11) dephosphorylates KRAS
Inputs: phospho-KRAS {S-farnesyl-L-cysteine methyl ester at 186, S-palmitoyl-L-cysteine at 180, O4'-phospho-L-tyrosine at 32} [plasma membrane]
Outputs: S-Farn-Me-PalmS KRAS4A [plasma membrane] + Pi [cytosol]
Catalysed by: CSF3 dimer:2xp-4Y-CSF3R:LYN:p-Y-JAK1:p-JAK2:p-SYK:p-HCK:p-TYK2:p-Y-SHC1:GRB2:p-Y643-GAB2:p-Y546,Y584-PTPN11 [plasma membrane], protein tyrosine phosphatase activity (active unit: p-Y542,Y580-PTPN11) (EC 3.1.3.48)
Where:
  S-Farn-Me-PalmS KRAS4A: with S-farnesyl-L-cysteine methyl ester at 186, S-palmitoyl-L-cysteine at 180
  CSF3 dimer:2xp-4Y-CSF3R:LYN:p-Y-JAK1:p-JAK2:p-SYK:p-HCK:p-TYK2:p-Y-SHC1:GRB2:p-Y643-GAB2:p-Y546,Y584-PTPN11 = complex of p-Y-SHC1, p-Y542,Y580-PTPN11, CSF3 dimer:2xp-4Y-CSF3R:LYN:p-Y-JAK1:p-JAK2:p-Y-SYK:p-HCK:p-TYK2, GRB2-1, phospho-GAB2 {O4'-phospho-L-tyrosine at 643}
  p-Y-SHC1: with O4'-phospho-L-tyrosine
  p-Y542,Y580-PTPN11: with O4'-phospho-L-tyrosine at 542, O4'-phospho-L-tyrosine at 580
  CSF3 dimer:2xp-4Y-CSF3R:LYN:p-Y-JAK1:p-JAK2:p-Y-SYK:p-HCK:p-TYK2 = complex of p-Y-SYK, p-JAK2, p-TYK2, p-HCK, CSF3 dimer:2xp-4Y-CSF3R:LYN:p-Y-JAK1
  p-Y-SYK: with O4'-phospho-L-tyrosine
  p-JAK2: with phosphorylated residue
  p-TYK2: with phosphorylated residue
  p-HCK: with phosphorylated residue
  CSF3 dimer:2xp-4Y-CSF3R:LYN:p-Y-JAK1 = complex of CSF3 dimer:p-4Y-CSF3R:LYN:p-Y-JAK1, p-4Y-CSF3R:LYN:p-Y-JAK1
  CSF3 dimer:p-4Y-CSF3R:LYN:p-Y-JAK1 = complex of p-4Y-CSF3R:LYN:p-Y-JAK1, CSF3 dimer
  p-4Y-CSF3R:LYN:p-Y-JAK1 = complex of MyrG2-PalmC3-LYN, p-Y-JAK1, p-4Y-CSF3R
  p-Y-JAK1: with O4'-phospho-L-tyrosine
  p-4Y-CSF3R: with O4'-phospho-L-tyrosine at 727, O4'-phospho-L-tyrosine at 752, O4'-phospho-L-tyrosine at 767, O4'-phospho-L-tyrosine at 787
References, PMID: 21725048, 26617336, 30644389, 19587381

Participating genes (sub-pathways included) (13): CSF3, CSF3R, GAB2, GRB2, HCK, JAK1, JAK2, KRAS, LYN, PTPN11, SHC1, SYK, TYK2